One subsystem of AGORA2 Escherichia sp 3 2 53FAA, a genome-scale metabolic model of Escherichia sp 3 2 53FAA, version 2.01: 9 reactions and 17 genes.

1. Methylmalonyl-CoA mutase, EC 5.4.99.2
   Succinyl-CoA ⇌ (R)-methylmalonyl-CoA(5-)  (cytosol)
   Genes: 469598.5.peg.1598

2. 2-Oxobutanoate formate lyase, EC 2.3.1.54
   2-Oxobutanoate + CoA → Formate + Propanoyl-CoA  (cytosol)
   Genes: 469598.5.peg.1096 or 469598.5.peg.1096 or 469598.5.peg.194 or 469598.5.peg.3192 or 469598.5.peg.4018 or 469598.5.peg.4700 or 469598.5.peg.90

3. 2-Methylcitrate Synthase, EC 2.3.3.5
   H2O + Oxaloacetate + Propanoyl-CoA → 2-methylcitrate(3-) + CoA + H+  (cytosol)
   Genes: 469598.5.peg.634

4. 2-methylcitrate dehydratase, EC 4.2.1.79
   2-methylcitrate(3-) → (Z)-but-2-ene-1,2,3-tricarboxylate + H2O  (cytosol)
   Genes: 469598.5.peg.633

5. 2-Methylisocitrate Dehydratase, EC 4.2.1.99
   (Z)-but-2-ene-1,2,3-tricarboxylate + H2O ⇌ (2S,3R)-3-hydroxybutane-1,2,3-tricarboxylate  (cytosol)
   Genes: 469598.5.peg.2448

6. methylisocitrate lyase, EC 4.1.3.30
   (2S,3R)-3-hydroxybutane-1,2,3-tricarboxylate ⇌ Pyruvate + Succinate  (cytosol)
   Genes: 469598.5.peg.635

7. Phosphate acetyltransferase, EC 2.3.1.8
   phosphate + Propanoyl-CoA → CoA + Propanoyl phosphate  (cytosol)
   Genes: 469598.5.peg.2892

8. Propionate kinase, EC 2.7.2.1
   ADP + Propanoyl phosphate ⇌ ATP + Propionate  (cytosol)
   Genes: 469598.5.peg.1095 or 469598.5.peg.1095 or 469598.5.peg.2891 or 469598.5.peg.4024 or 469598.5.peg.4024

9. Acetate Coenzyme A Ligase (ADP-Forming), EC 6.2.1.13
   ATP + CoA + Propionate → ADP + phosphate + Propanoyl-CoA  (cytosol)
   Genes: 469598.5.peg.3373 and 469598.5.peg.632

Subsystem: Propanoate metabolism